Lipoprotein biosynthesis (signal peptide cleavage) in Paenirhodobacter populi

Class: Protein modification. Proteins placed by automatic annotation (unreviewed entries).

Other members. Genes: lspA (D2T33_17990, A0A443K409)
